Organism: Escherichia coli (strain SMS-3-5 / SECEC)
Category: Metabolite Pathway / Metabolic
Propagated by homology from SMP0000785

Description
Biotin (vitamin H or vitamin B7) is the essential cofactor of biotin-dependent carboxylases, such as pyruvate carboxylase and acetyl-CoA carboxylase. In E. coli and many organisms, pimelate thioester is derived from malonyl-ACP. The pathway starts with a malonyl-[acp] interacting with S-adenosylmethionine through a biotin synthesis protein BioC resulting in an S-adenosylhomocysteine and a malonyl-[acp] methyl ester. The latter compound is then involved in the synthesis of a 3-ketoglutaryl-[acp] methyl ester through a 3-oxoacyl-[acyl-carrier-protein] synthase. The compound 3-ketoglutaryl-[acp] methyl ester is reduced by a NADPH-mediated 3-oxoacyl-[acyl-carrier-protein] reductase resulting in a 3R-hydroxyglutaryl-[acp] methyl ester. It is then dehydrated through a (3R)-hydroxymyristoyl-[acp] dehydratase producing an enoylglutaryl-[acp] methyl ester. enoylglutaryl-[acp] methyl ester is then reduced through an NADPH mediated enoyl-acp-reductase [NADH] resulting in a glutaryl-[acp] methyl ester. Continuing, glutaryl-[acp] methyl ester interacts with a malonyl-[acp] through a 3-oxoacyl-[acp] synthase 2 resulting in a 3-ketopimeloyl [acp] methyl ester then is further reduced through an NADPH 3-oxoacyl [acp] reductase producing a 3-hydroxypimeloyl-[acp] methyl ester and then dehydrated by (3R)-hydroxymyristoyl-[acp] dehydratase to produce an enoylpimeloyl-[acp] methyl ester. The product is then reduced by an NADPH-dependent enoyl-[acp]reductase resulting in a pimeloyl-[acp] methyl ester. Reacting with water through a carboxylesterase, pimeloyl-[acp] methyl ester is converted into a pimeloyl-[acp] and a methanol. The pimeloyl-acp reacts with L-alanine through an 8-amino-7-oxononanoate synthase resulting in 8-amino-7-oxononanoate which in turn reacts with S-adenosylmethionine through a 7,8-diaminonanoate transaminase resulting in an S-adenosyl-4-methylthio-2-oxobutanoate and 7,8-diaminononanoate. The latter compound is then dephosphorylated through a dethiobiotin synthetase resulting in a dethiobiotin. This compound interacts with a sulfurated[sulfur carrier), a hydrogen ion, and an S-adenosylmethionine through a biotin synthase to produce biotin and releasing L-methionine and a 5-deoxyadenosine. Finally, biotin is then metabolized by a bifunctional protein resulting in pyrophosphate and biotinyl-5-AMP which in turn reacts with the same protein (bifunctional protein birA resulting in a biotin carboxyl carrying protein. This product then enters fatty acid biosynthesis.

Reactions among these elements
1. 3-Ketopimeloyl-[acp] methyl ester + NADPH + Hydrogen Ion => NADP + 3-Hydroxypimeloyl-[acp] methyl ester ; catalyst: 3-oxoacyl-[acyl-carrier-protein] reductase
2. 3-Ketoglutaryl-[acp] methyl ester  + NADPH + Hydrogen Ion => NADP + a 3R-hydroxyglutaryl-[acp] methyl ester; catalyst: 3-oxoacyl-[acyl-carrier-protein] reductase

Proteins
Putrescine aminotransferase (patA, B1LF65); Trans-aconitate 2-methyltransferase; 3-oxoacyl-[acyl-carrier-protein] synthase 2; 3-oxoacyl-[acyl-carrier-protein] reductase; 3-hydroxyacyl-[acyl-carrier-protein] dehydratase FabZ; 3-oxoacyl-[acyl-carrier-protein] synthase 1; 2-hydroxy-6-oxononadienedioate/2-hydroxy-6-oxononatrienedioate hydrolase; 2-amino-3-ketobutyrate coenzyme A ligase; ATP-dependent dethiobiotin synthetase BioD; Lipoyl synthase

Genes in the diagram
EcSMS35_1921, tam, fabF, fabG, fabZ, EcSMS35_1580, fabB, mhpC, kbl, bioD, lipA

Compounds and other labels in the diagram
3-Hydroxypimeloyl-[acp] methyl ester ; 3-Ketoglutaryl-[acp] methyl ester ; 3-Ketopimeloyl-[acp] methyl ester; 5'-Deoxyadenosine; 7,8-Diaminononanoate; 8-amino-7-oxononanoic acid; a 3R-hydroxyglutaryl-[acp] methyl ester; Adenosine diphosphate; Adenosine monophosphate; Adenosine triphosphate; a holo-[acyl-carrier protein]; a malonyl-[acp]; a malonyl-[acp] methyl ester; an enoylpimeloyl-[acp] methyl ester; a pimeloyl-[acp]; a pimeloyl-[acp] methyl ester; Apo-[carboxylase]; a sulfurated [sulfur carrier]; Biotin; Biotin-Carboxyl Carrying Protein; Biotinyl-5'-AMP; Carbon dioxide; Dethiobiotin; diphosphate; Enoylglutaryl-[acp] methyl ester ; Fatty acid; Glutaryl-[acp] methyl ester ; Hydrogen Ion; L-Alanine; L-Methionine; Methanol; NADP; NADPH; Phosphate; Protein; S-Adenosyl-4-methylthio-2-oxobutanoate; S-Adenosylhomocysteine; S-Adenosylmethionine; Water

Pathway: Biotin Metabolism (SMP0643932)